# Fatty acid biosynthesis - Candidatus Vesicomyidisocius calyptogenae
KEGG pathway vok00061
Organism: Candidatus Vesicomyidisocius calyptogenae (Prokaryotes > Bacteria > other Gammaproteobacteria > Vesicomyidisocius)
Projected from a reference pathway through KEGG orthologs, so not all of it need apply to this organism.
Class: Metabolism > Lipid metabolism

Fatty acid biosynthesis, elongation (module M00083, complete in this genome)
Step 1: Acetyl-[acyl-carrier protein] + Malonyl-[acyl-carrier protein] => Acetoacetyl-[acp]. Acetyl-[acyl-carrier protein] + Malonyl-[acyl-carrier protein] <=> Acetoacetyl-[acp] + CO2 + Acyl-carrier protein (R04355, EC 2.3.1.179, 2.3.1.41). Catalysed by 3-oxoacyl-[acyl-carrier-protein] synthase I: fabB (COSY_0900); 3-oxoacyl-[acyl-carrier-protein] synthase II: fabF (COSY_0521).
Step 2: Acetoacetyl-[acp] <=> (3R)-3-Hydroxybutanoyl-[acyl-carrier protein]. (3R)-3-Hydroxybutanoyl-[acyl-carrier protein] + NADP+ <=> Acetoacetyl-[acp] + NADPH + H+ (R04533, EC 1.1.1.100). Catalysed by 3-oxoacyl-[acyl-carrier protein] reductase: fabG (COSY_0822).
Step 3: (3R)-3-Hydroxybutanoyl-[acyl-carrier protein] <=> But-2-enoyl-[acyl-carrier protein]. (3R)-3-Hydroxybutanoyl-[acyl-carrier protein] <=> But-2-enoyl-[acyl-carrier protein] + H2O (R04428, EC 4.2.1.59). Catalysed by 3-hydroxyacyl-[acyl-carrier protein] dehydratase / trans-2-decenoyl-[acyl-carrier protein] isomerase: fabA (COSY_0899); 3-hydroxyacyl-[acyl-carrier-protein] dehydratase: fabZ (COSY_0509).
Step 4: But-2-enoyl-[acyl-carrier protein] <=> Butyryl-[acp]. Butyryl-[acp] + NAD+ <=> But-2-enoyl-[acyl-carrier protein] + NADH + H+ (R04429, EC 1.3.1.9). Catalysed by enoyl-[acyl-carrier protein] reductase I: fabI (COSY_0600). Alternatively: Butyryl-[acp] + NADP+ <=> But-2-enoyl-[acyl-carrier protein] + NADPH + H+ (R04430, EC 1.3.1.10). Catalysed by enoyl-[acyl-carrier protein] reductase I: fabI.
Step 5: Butyryl-[acp] + Malonyl-[acyl-carrier protein] => 3-Oxohexanoyl-[acp]. Butyryl-[acp] + Malonyl-[acyl-carrier protein] <=> 3-Oxohexanoyl-[acp] + CO2 + Acyl-carrier protein (R04952, EC 2.3.1.179, 2.3.1.41). Catalysed by 3-oxoacyl-[acyl-carrier-protein] synthase I: fabB; 3-oxoacyl-[acyl-carrier-protein] synthase II: fabF.
Step 6: 3-Oxohexanoyl-[acp] <=> (3R)-3-Hydroxyhexanoyl-[acyl-carrier protein]. (3R)-3-Hydroxyhexanoyl-[acyl-carrier protein] + NADP+ <=> 3-Oxohexanoyl-[acp] + NADPH + H+ (R04953, EC 1.1.1.100). Catalysed by 3-oxoacyl-[acyl-carrier protein] reductase: fabG.
Step 7: (3R)-3-Hydroxyhexanoyl-[acyl-carrier protein] <=> trans-Hex-2-enoyl-[acp]. (3R)-3-Hydroxyhexanoyl-[acyl-carrier protein] <=> trans-Hex-2-enoyl-[acp] + H2O (R04954, EC 4.2.1.59). Catalysed by 3-hydroxyacyl-[acyl-carrier protein] dehydratase / trans-2-decenoyl-[acyl-carrier protein] isomerase: fabA; 3-hydroxyacyl-[acyl-carrier-protein] dehydratase: fabZ.
Step 8: trans-Hex-2-enoyl-[acp] <=> Hexanoyl-[acp]. Hexanoyl-[acp] + NAD+ <=> trans-Hex-2-enoyl-[acp] + NADH + H+ (R04955, EC 1.3.1.9). Catalysed by enoyl-[acyl-carrier protein] reductase I: fabI. Alternatively: Hexanoyl-[acp] + NADP+ <=> trans-Hex-2-enoyl-[acp] + NADPH + H+ (R04956, EC 1.3.1.10). Catalysed by enoyl-[acyl-carrier protein] reductase I: fabI.
Step 9: Hexanoyl-[acp] + Malonyl-[acyl-carrier protein] => 3-Oxooctanoyl-[acp]. Hexanoyl-[acp] + Malonyl-[acyl-carrier protein] <=> 3-Oxooctanoyl-[acp] + CO2 + Acyl-carrier protein (R04957, EC 2.3.1.179, 2.3.1.41). Catalysed by 3-oxoacyl-[acyl-carrier-protein] synthase I: fabB; 3-oxoacyl-[acyl-carrier-protein] synthase II: fabF.
Step 10: 3-Oxooctanoyl-[acp] <=> (3R)-3-Hydroxyoctanoyl-[acyl-carrier protein]. (3R)-3-Hydroxyoctanoyl-[acyl-carrier protein] + NADP+ <=> 3-Oxooctanoyl-[acp] + NADPH + H+ (R04536, EC 1.1.1.100). Catalysed by 3-oxoacyl-[acyl-carrier protein] reductase: fabG.
Step 11: (3R)-3-Hydroxyoctanoyl-[acyl-carrier protein] <=> trans-Oct-2-enoyl-[acp]. (3R)-3-Hydroxyoctanoyl-[acyl-carrier protein] <=> trans-Oct-2-enoyl-[acp] + H2O (R04537, EC 4.2.1.59). Catalysed by 3-hydroxyacyl-[acyl-carrier protein] dehydratase / trans-2-decenoyl-[acyl-carrier protein] isomerase: fabA; 3-hydroxyacyl-[acyl-carrier-protein] dehydratase: fabZ.
Step 12: trans-Oct-2-enoyl-[acp] <=> Octanoyl-[acp]. Octanoyl-[acp] + NAD+ <=> trans-Oct-2-enoyl-[acp] + NADH + H+ (R04958, EC 1.3.1.9). Catalysed by enoyl-[acyl-carrier protein] reductase I: fabI. Alternatively: Octanoyl-[acp] + NADP+ <=> trans-Oct-2-enoyl-[acp] + NADPH + H+ (R04959, EC 1.3.1.10). Catalysed by enoyl-[acyl-carrier protein] reductase I: fabI.
Step 13: Octanoyl-[acp] + Malonyl-[acyl-carrier protein] => 3-Oxodecanoyl-[acp]. Octanoyl-[acp] + Malonyl-[acyl-carrier protein] <=> 3-Oxodecanoyl-[acp] + CO2 + Acyl-carrier protein (R04960, EC 2.3.1.179, 2.3.1.41). Catalysed by 3-oxoacyl-[acyl-carrier-protein] synthase I: fabB; 3-oxoacyl-[acyl-carrier-protein] synthase II: fabF.
Step 14: 3-Oxodecanoyl-[acp] <=> (3R)-3-Hydroxydecanoyl-[acyl-carrier protein]. (3R)-3-Hydroxydecanoyl-[acyl-carrier protein] + NADP+ <=> 3-Oxodecanoyl-[acp] + NADPH (R04534, EC 1.1.1.100). Catalysed by 3-oxoacyl-[acyl-carrier protein] reductase: fabG.
Step 15: (3R)-3-Hydroxydecanoyl-[acyl-carrier protein] <=> trans-Dec-2-enoyl-[acp]. (3R)-3-Hydroxydecanoyl-[acyl-carrier protein] <=> trans-Dec-2-enoyl-[acp] + H2O (R04535, EC 4.2.1.59). Catalysed by 3-hydroxyacyl-[acyl-carrier protein] dehydratase / trans-2-decenoyl-[acyl-carrier protein] isomerase: fabA; 3-hydroxyacyl-[acyl-carrier-protein] dehydratase: fabZ.
Step 16: trans-Dec-2-enoyl-[acp] <=> Decanoyl-[acp]. Decanoyl-[acp] + NAD+ <=> trans-Dec-2-enoyl-[acp] + NADH + H+ (R04961, EC 1.3.1.9). Catalysed by enoyl-[acyl-carrier protein] reductase I: fabI. Alternatively: Decanoyl-[acp] + NADP+ <=> trans-Dec-2-enoyl-[acp] + NADPH + H+ (R04962, EC 1.3.1.10). Catalysed by enoyl-[acyl-carrier protein] reductase I: fabI.
Step 17: Decanoyl-[acp] + Malonyl-[acyl-carrier protein] => 3-Oxododecanoyl-[acp]. Decanoyl-[acp] + Malonyl-[acyl-carrier protein] <=> 3-Oxododecanoyl-[acp] + CO2 + Acyl-carrier protein (R04963, EC 2.3.1.179, 2.3.1.41). Catalysed by 3-oxoacyl-[acyl-carrier-protein] synthase I: fabB; 3-oxoacyl-[acyl-carrier-protein] synthase II: fabF.
Step 18: 3-Oxododecanoyl-[acp] <=> (3R)-3-Hydroxydodecanoyl-[acyl-carrier protein]. (3R)-3-Hydroxydodecanoyl-[acyl-carrier protein] + NADP+ <=> 3-Oxododecanoyl-[acp] + NADPH + H+ (R04964, EC 1.1.1.100). Catalysed by 3-oxoacyl-[acyl-carrier protein] reductase: fabG.
Step 19: (3R)-3-Hydroxydodecanoyl-[acyl-carrier protein] <=> trans-Dodec-2-enoyl-[acp]. (3R)-3-Hydroxydodecanoyl-[acyl-carrier protein] <=> trans-Dodec-2-enoyl-[acp] + H2O (R04965, EC 4.2.1.59). Catalysed by 3-hydroxyacyl-[acyl-carrier protein] dehydratase / trans-2-decenoyl-[acyl-carrier protein] isomerase: fabA; 3-hydroxyacyl-[acyl-carrier-protein] dehydratase: fabZ.
Step 20: trans-Dodec-2-enoyl-[acp] <=> Dodecanoyl-[acyl-carrier protein]. Dodecanoyl-[acyl-carrier protein] + NAD+ <=> trans-Dodec-2-enoyl-[acp] + NADH + H+ (R04724, EC 1.3.1.9). Catalysed by enoyl-[acyl-carrier protein] reductase I: fabI. Alternatively: Dodecanoyl-[acyl-carrier protein] + NADP+ <=> trans-Dodec-2-enoyl-[acp] + NADPH + H+ (R04725, EC 1.3.1.10). Catalysed by enoyl-[acyl-carrier protein] reductase I: fabI.
Step 21: Dodecanoyl-[acyl-carrier protein] + Malonyl-[acyl-carrier protein] => 3-Oxotetradecanoyl-[acp]. Dodecanoyl-[acyl-carrier protein] + Malonyl-[acyl-carrier protein] <=> 3-Oxotetradecanoyl-[acp] + CO2 + Acyl-carrier protein (R04726, EC 2.3.1.179, 2.3.1.41). Catalysed by 3-oxoacyl-[acyl-carrier-protein] synthase I: fabB; 3-oxoacyl-[acyl-carrier-protein] synthase II: fabF.
Step 22: 3-Oxotetradecanoyl-[acp] <=> (3R)-3-Hydroxytetradecanoyl-[acyl-carrier protein]. (3R)-3-Hydroxytetradecanoyl-[acyl-carrier protein] + NADP+ <=> 3-Oxotetradecanoyl-[acp] + NADPH + H+ (R04566, EC 1.1.1.100). Catalysed by 3-oxoacyl-[acyl-carrier protein] reductase: fabG.
Step 23: (3R)-3-Hydroxytetradecanoyl-[acyl-carrier protein] <=> trans-Tetradec-2-enoyl-[acp]. (3R)-3-Hydroxytetradecanoyl-[acyl-carrier protein] <=> trans-Tetradec-2-enoyl-[acp] + H2O (R04568, EC 4.2.1.59). Catalysed by 3-hydroxyacyl-[acyl-carrier protein] dehydratase / trans-2-decenoyl-[acyl-carrier protein] isomerase: fabA; 3-hydroxyacyl-[acyl-carrier-protein] dehydratase: fabZ.
Step 24: trans-Tetradec-2-enoyl-[acp] <=> Tetradecanoyl-[acp]. Tetradecanoyl-[acp] + NAD+ <=> trans-Tetradec-2-enoyl-[acp] + NADH + H+ (R04966, EC 1.3.1.9). Catalysed by enoyl-[acyl-carrier protein] reductase I: fabI. Alternatively: Tetradecanoyl-[acp] + NADP+ <=> trans-Tetradec-2-enoyl-[acp] + NADPH + H+ (R04967, EC 1.3.1.10). Catalysed by enoyl-[acyl-carrier protein] reductase I: fabI.
Step 25: Tetradecanoyl-[acp] + Malonyl-[acyl-carrier protein] => 3-Oxohexadecanoyl-[acp]. Tetradecanoyl-[acp] + Malonyl-[acyl-carrier protein] <=> 3-Oxohexadecanoyl-[acp] + CO2 + Acyl-carrier protein (R04968, EC 2.3.1.179, 2.3.1.41). Catalysed by 3-oxoacyl-[acyl-carrier-protein] synthase I: fabB; 3-oxoacyl-[acyl-carrier-protein] synthase II: fabF.
Step 26: 3-Oxohexadecanoyl-[acp] <=> (3R)-3-Hydroxypalmitoyl-[acyl-carrier protein]. (3R)-3-Hydroxypalmitoyl-[acyl-carrier protein] + NADP+ <=> 3-Oxohexadecanoyl-[acp] + NADPH + H+ (R04543, EC 1.1.1.100). Catalysed by 3-oxoacyl-[acyl-carrier protein] reductase: fabG.
Step 27: (3R)-3-Hydroxypalmitoyl-[acyl-carrier protein] <=> trans-Hexadec-2-enoyl-[acp]. (3R)-3-Hydroxypalmitoyl-[acyl-carrier protein] <=> trans-Hexadec-2-enoyl-[acp] + H2O (R04544, EC 4.2.1.59). Catalysed by 3-hydroxyacyl-[acyl-carrier protein] dehydratase / trans-2-decenoyl-[acyl-carrier protein] isomerase: fabA; 3-hydroxyacyl-[acyl-carrier-protein] dehydratase: fabZ.
Step 28: trans-Hexadec-2-enoyl-[acp] <=> Hexadecanoyl-[acp]. Hexadecanoyl-[acp] + NAD+ <=> trans-Hexadec-2-enoyl-[acp] + NADH + H+ (R04969, EC 1.3.1.9). Catalysed by enoyl-[acyl-carrier protein] reductase I: fabI. Alternatively: Hexadecanoyl-[acp] + NADP+ <=> trans-Hexadec-2-enoyl-[acp] + NADPH + H+ (R04970, EC 1.3.1.10). Catalysed by enoyl-[acyl-carrier protein] reductase I: fabI.

Fatty acid biosynthesis, initiation (module M00082, complete in this genome)
Step 1: Acetyl-CoA <=> Malonyl-CoA. ATP + Acetyl-CoA + HCO3- <=> ADP + Orthophosphate + Malonyl-CoA (R00742, EC 6.4.1.2). Catalysed by acetyl-CoA carboxylase, biotin carboxylase subunit: accC (COSY_0959); acetyl-CoA carboxylase carboxyl transferase subunit alpha: accA (COSY_0127); acetyl-CoA carboxylase carboxyl transferase subunit beta: accD (COSY_0926); acetyl-CoA carboxylase biotin carboxyl carrier protein: accB (COSY_0958).
Step 2: Malonyl-CoA => Malonyl-[acyl-carrier protein]. Malonyl-CoA + Acyl-carrier protein <=> CoA + Malonyl-[acyl-carrier protein] (R01626, EC 2.3.1.39). Catalysed by [acyl-carrier-protein] S-malonyltransferase: fabD (COSY_0823).
Step 3: From the substrate of step 1: Acetyl-CoA => Acetyl-[acyl-carrier protein]. Reaction R01624. No gene is listed for this step.
Step 4: Acetyl-[acyl-carrier protein] + Malonyl-[acyl-carrier protein] => Acetoacetyl-[acp]. Reaction R04355 (fabB, fabF), as in step 1 of module M00083.
Alternative to steps 3-4: Acetyl-CoA + Malonyl-[acyl-carrier protein] => Acetoacetyl-[acp]. Acetyl-CoA + Malonyl-[acyl-carrier protein] <=> Acetoacetyl-[acp] + CoA + CO2 (R10707, EC 2.3.1.180). Catalysed by 3-oxoacyl-[acyl-carrier-protein] synthase III: fabH (COSY_0446).

Further reactions
Acyl-[acyl-carrier protein] + Malonyl-[acyl-carrier protein] => 3-Oxoacyl-[acyl-carrier protein]. Acyl-[acyl-carrier protein] + Malonyl-[acyl-carrier protein] <=> 3-Oxoacyl-[acyl-carrier protein] + CO2 + Acyl-carrier protein (R02768, EC 2.3.1.179, 2.3.1.41). Catalysed by 3-oxoacyl-[acyl-carrier-protein] synthase I: fabB; 3-oxoacyl-[acyl-carrier-protein] synthase II: fabF.
3-Oxoacyl-[acyl-carrier protein] <=> (3R)-3-Hydroxyacyl-[acyl-carrier protein]. (3R)-3-Hydroxyacyl-[acyl-carrier protein] + NADP+ <=> 3-Oxoacyl-[acyl-carrier protein] + NADPH + H+ (R02767, EC 1.1.1.100). Catalysed by 3-oxoacyl-[acyl-carrier protein] reductase: fabG.
(3R)-3-Hydroxyacyl-[acyl-carrier protein] <=> trans-2,3-Dehydroacyl-[acyl-carrier protein]. (3R)-3-Hydroxyacyl-[acyl-carrier protein] <=> trans-2,3-Dehydroacyl-[acyl-carrier protein] + H2O (R10208, EC 4.2.1.59). Catalysed by 3-hydroxyacyl-[acyl-carrier protein] dehydratase / trans-2-decenoyl-[acyl-carrier protein] isomerase: fabA; 3-hydroxyacyl-[acyl-carrier-protein] dehydratase: fabZ.
trans-2,3-Dehydroacyl-[acyl-carrier protein] <=> Acyl-[acyl-carrier protein]. Acyl-[acyl-carrier protein] + NAD+ <=> trans-2,3-Dehydroacyl-[acyl-carrier protein] + NADH + H+ (R01403, EC 1.3.1.9). Catalysed by enoyl-[acyl-carrier protein] reductase I: fabI.
trans-2,3-Dehydroacyl-[acyl-carrier protein] <=> Acyl-[acyl-carrier protein]. Acyl-[acyl-carrier protein] + NADP+ <=> trans-2,3-Dehydroacyl-[acyl-carrier protein] + NADPH + H+ (R01404, EC 1.3.1.10). Catalysed by enoyl-[acyl-carrier protein] reductase I: fabI.
Hexadecanoyl-[acp] + Malonyl-[acyl-carrier protein] => 3-Oxostearoyl-[acp]. Hexadecanoyl-[acp] + Malonyl-[acyl-carrier protein] <=> 3-Oxostearoyl-[acp] + Acyl-carrier protein + CO2 (R07762, EC 2.3.1.179, 2.3.1.41). Catalysed by 3-oxoacyl-[acyl-carrier-protein] synthase I: fabB; 3-oxoacyl-[acyl-carrier-protein] synthase II: fabF.
3-Oxostearoyl-[acp] <=> (3R)-3-Hydroxyoctadecanoyl-[acyl-carrier protein]. 3-Oxostearoyl-[acp] + NADPH + H+ <=> (3R)-3-Hydroxyoctadecanoyl-[acyl-carrier protein] + NADP+ (R07763, EC 1.1.1.100). Catalysed by 3-oxoacyl-[acyl-carrier protein] reductase: fabG.
(3R)-3-Hydroxyoctadecanoyl-[acyl-carrier protein] <=> (2E)-Octadecenoyl-[acp]. (3R)-3-Hydroxyoctadecanoyl-[acyl-carrier protein] <=> (2E)-Octadecenoyl-[acp] + H2O (R07764, EC 2.3.1.-, 4.2.1.-). Catalysed by 3-hydroxyacyl-[acyl-carrier-protein] dehydratase: fabZ.
(2E)-Octadecenoyl-[acp] <=> Octadecanoyl-[acyl-carrier protein]. (2E)-Octadecenoyl-[acp] + NADH + H+ <=> Octadecanoyl-[acyl-carrier protein] + NAD+ (R07765, EC 1.3.1.9). Catalysed by enoyl-[acyl-carrier protein] reductase I: fabI.
trans-Dec-2-enoyl-[acp] <=> cis-Dec-3-enoyl-[acp] (R07639, EC 5.3.3.14). Catalysed by 3-hydroxyacyl-[acyl-carrier protein] dehydratase / trans-2-decenoyl-[acyl-carrier protein] isomerase: fabA.

Other genes on the map
acpP (COSY_0520): acyl carrier protein [K02078]

Modules complete in this genome
Fatty acid biosynthesis, initiation (M00082)
Fatty acid biosynthesis, elongation (M00083)
